Organism: Erigeron canadensis
Source: MapMan bin assignment (PLAZA 5.0)

Genes assigned to this bin (1):
- ECA234G3971

MapMan bin: RNA processing > pre-mRNA splicing > U6-associated LSm accessory ribonucleoprotein complex > component LSm8
Identifier: 16.2.3.8
Parent bin: RNA processing > pre-mRNA splicing > U6-associated LSm accessory ribonucleoprotein complex
